Transport, Inner Membrane in Limnohabitans planktonicus II D5 (part 1 of 2)
Subsystem of EMBL GEMs Limnohabitans planktonicus II D5, a genome-scale metabolic model of Limnohabitans planktonicus II D5. It holds 141 reactions and 87 genes.
The model file names no subsystems; reactions are grouped by the subsystem or pathway that their identifiers have in BiGG, VMH, KEGG or MetaCyc, so a group may be only a fragment of its pathway.

1. 1,2 diacylglycerol transport via flipping (periplasm to cytoplasm, n-C16:1) (12DGR161tipp)
   1,2-Diacyl-sn-glycerol (dihexadec-9-enoyl, n-C16:1) [periplasm] -> 1,2-Diacyl-sn-glycerol (dihexadec-9-enoyl, n-C16:1) [cytosol]

2. 1,2 diacylglycerol transport via flipping (periplasm to cytoplasm, n-C18:1) (12DGR181tipp)
   1,2-Diacyl-sn-glycerol (dioctadec-11-enoyl, n-C18:1) [periplasm] -> 1,2-Diacyl-sn-glycerol (dioctadec-11-enoyl, n-C18:1) [cytosol]

3. 2-Acyl-sn-glycero-3-phosphoethanolamine (n-C12:0) transporter via facilitated diffusion (periplasm) (2AGPE120tipp)
   2-Acyl-sn-glycero-3-phosphoethanolamine (n-C12:0) [periplasm] -> 2-Acyl-sn-glycero-3-phosphoethanolamine (n-C12:0) [cytosol]
   Genes: WP_053170949.1

4. 2-Acyl-sn-glycero-3-phosphoethanolamine (n-C14:0) transporter via facilitated diffusion (periplasm) (2AGPE140tipp)
   2-Acyl-sn-glycero-3-phosphoethanolamine (n-C14:0) [periplasm] -> 2-Acyl-sn-glycero-3-phosphoethanolamine (n-C14:0) [cytosol]
   Genes: WP_053170949.1

5. 2-Acyl-sn-glycero-3-phosphoethanolamine (n-C14:1) transporter via facilitated diffusion (periplasm) (2AGPE141tipp)
   2-Acyl-sn-glycero-3-phosphoethanolamine (n-C14:1) [periplasm] -> 2-Acyl-sn-glycero-3-phosphoethanolamine (n-C14:1) [cytosol]
   Genes: WP_053170949.1

6. 2-Acyl-sn-glycero-3-phosphoethanolamine (n-C16:0) transporter via facilitated diffusion (periplasm) (2AGPE160tipp)
   2-Acyl-sn-glycero-3-phosphoethanolamine (n-C16:0) [periplasm] -> 2-Acyl-sn-glycero-3-phosphoethanolamine (n-C16:0) [cytosol]
   Genes: WP_053170949.1

7. 2-Acyl-sn-glycero-3-phosphoethanolamine (n-C16:1) transporter via facilitated diffusion (periplasm) (2AGPE161tipp)
   2-Acyl-sn-glycero-3-phosphoethanolamine (n-C16:1) [periplasm] -> 2-Acyl-sn-glycero-3-phosphoethanolamine (n-C16:1) [cytosol]
   Genes: WP_053170949.1

8. 2-Acyl-sn-glycero-3-phosphoethanolamine (n-C18:0) transporter via facilitated diffusion (periplasm) (2AGPE180tipp)
   2-Acyl-sn-glycero-3-phosphoethanolamine (n-C18:0) [periplasm] -> 2-Acyl-sn-glycero-3-phosphoethanolamine (n-C18:0) [cytosol]
   Genes: WP_053170949.1

9. 2-Acyl-sn-glycero-3-phosphoethanolamine (n-C18:1) transporter via facilitated diffusion (periplasm) (2AGPE181tipp)
   2-Acyl-sn-glycero-3-phosphoethanolamine (n-C18:1) [periplasm] -> 2-Acyl-sn-glycero-3-phosphoethanolamine (n-C18:1) [cytosol]
   Genes: WP_053170949.1

10. 2-Acyl-sn-glycero-3-phosphoglycerol (n-C12:0) transporter via facilitated diffusion (periplasm) (2AGPG120tipp)
   2-Acyl-sn-glycero-3-phosphoglycerol (n-C12:0) [periplasm] -> 2-Acyl-sn-glycero-3-phosphoglycerol (n-C12:0) [cytosol]
   Genes: WP_053170949.1

11. 2-Acyl-sn-glycero-3-phosphoglycerol (n-C14:0) transporter via facilitated diffusion (periplasm) (2AGPG140tipp)
   2-Acyl-sn-glycero-3-phosphoglycerol (n-C14:0) [periplasm] -> 2-Acyl-sn-glycero-3-phosphoglycerol (n-C14:0) [cytosol]
   Genes: WP_053170949.1

12. 2-Acyl-sn-glycero-3-phosphoglycerol (n-C14:1) transporter via facilitated diffusion (periplasm) (2AGPG141tipp)
   2-Acyl-sn-glycero-3-phosphoglycerol (n-C14:1) [periplasm] -> 2-Acyl-sn-glycero-3-phosphoglycerol (n-C14:1) [cytosol]
   Genes: WP_053170949.1

13. 2-Acyl-sn-glycero-3-phosphoglycerol (n-C16:0) transporter via facilitated diffusion (periplasm) (2AGPG160tipp)
   2-Acyl-sn-glycero-3-phosphoglycerol (n-C16:0) [periplasm] -> 2-Acyl-sn-glycero-3-phosphoglycerol (n-C16:0) [cytosol]
   Genes: WP_053170949.1

14. 2-Acyl-sn-glycero-3-phosphoglycerol (n-C16:1) transporter via facilitated diffusion (periplasm) (2AGPG161tipp)
   2-Acyl-sn-glycero-3-phosphoglycerol (n-C16:1) [periplasm] -> 2-Acyl-sn-glycero-3-phosphoglycerol (n-C16:1) [cytosol]
   Genes: WP_053170949.1

15. 2-Acyl-sn-glycero-3-phosphoglycerol (n-C18:0) transporter via facilitated diffusion (periplasm) (2AGPG180tipp)
   2-Acyl-sn-glycero-3-phosphoglycerol (n-C18:0) [periplasm] -> 2-Acyl-sn-glycero-3-phosphoglycerol (n-C18:0) [cytosol]
   Genes: WP_053170949.1

16. 2-Acyl-sn-glycero-3-phosphoglycerol (n-C18:1) transporter via facilitated diffusion (periplasm) (2AGPG181tipp)
   2-Acyl-sn-glycero-3-phosphoglycerol (n-C18:1) [periplasm] -> 2-Acyl-sn-glycero-3-phosphoglycerol (n-C18:1) [cytosol]
   Genes: WP_053170949.1

17. 2DHGLCNkt tpp (2DHGLCNkt_tpp)
   H+ [periplasm] + 2-Dehydro-D-gluconate [periplasm] -> H+ [cytosol] + 2-Dehydro-D-gluconate [cytosol]

18. 3,4DHBZ1t LPAREN pp RPAREN (3_4DHBZ1t_pp)
   H+ [periplasm] + 3,4-Dihydroxybenzoate [periplasm] <-> H+ [cytosol] + 3,4-Dihydroxybenzoate [cytosol]
   Genes: WP_053172110.1

19. 4 hydroxyphenylacetate transport in via proton symport periplasm (4HOXPACt2pp)
   H+ [periplasm] + 4-Hydroxyphenylacetate [periplasm] -> H+ [cytosol] + 4-Hydroxyphenylacetate [cytosol]
   Genes: WP_083451121.1

20. Acetate reversible transport via proton symport (periplasm) (ACt2rpp)
   Acetate [periplasm] + H+ [periplasm] <-> Acetate [cytosol] + H+ [cytosol]
   Genes: WP_053172341.1

21. Na+/Acetate symport (periplasm) (ACt4pp)
   Acetate [periplasm] + Sodium [periplasm] <-> Acetate [cytosol] + Sodium [cytosol]
   Genes: WP_053172341.1

22. D-alanyl-D-alanine (DalaDala) transport via ABC system (periplasm) (ALAALAabcpp)
   ATP [cytosol] + H2O [cytosol] + D-Alanyl-D-alanine [periplasm] -> ADP [cytosol] + D-Alanyl-D-alanine [cytosol] + H+ [cytosol] + Phosphate [cytosol]
   Genes: (WP_053170679.1 and WP_053171803.1 and WP_053171805.1 and WP_053171806.1 and WP_053176756.1) or (WP_053171798.1 and WP_053171803.1 and WP_053171805.1 and WP_053171806.1 and WP_053176756.1)

23. Arsenite transporter via sodium antiport (periplasm) (ASO3t4pp)
   Arsenite [cytosol] + Sodium [periplasm] -> Sodium [cytosol] + Arsenite [periplasm]

24. Arsenate reversible transport via symport (periplasm) (ASO4rt2rpp)
   H+ [periplasm] + Arsenate [periplasm] <-> Arsenate [cytosol] + H+ [cytosol]
   Genes: WP_053174062.1

25. L-aspartate transport via ABC system (periplasm) (ASPabcpp), EC 3.6.3.21
   ATP [cytosol] + H2O [cytosol] + L-Aspartate [periplasm] -> ADP [cytosol] + L-Aspartate [cytosol] + H+ [cytosol] + Phosphate [cytosol]
   Genes: WP_053168652.1 and WP_053168654.1 and WP_053168656.1 and WP_053169357.1

26. Butanol transport via proton symport (periplasm) (BTOHt2rpp)
   H+ [periplasm] + Butanol [periplasm] <-> H+ [cytosol] + Butanol [cytosol]

27. Butanesulfonate transport via ABC system (periplasm) (BUTSO3abcpp)
   ATP [cytosol] + H2O [cytosol] + Butanesulfonate [periplasm] -> ADP [cytosol] + Butanesulfonate [cytosol] + H+ [cytosol] + Phosphate [cytosol]
   Genes: (WP_053169876.1 and WP_053173228.1 and WP_053173231.1) or (WP_053174113.1 and WP_053174115.1 and WP_083451243.1)

28. Butyrate transport via proton symport, reversible (periplasm) (BUTt2rpp)
   Butyrate (n-C4:0) [periplasm] + H+ [periplasm] <-> Butyrate (n-C4:0) [cytosol] + H+ [cytosol]
   Genes: WP_053172341.1

29. Butyrate transport via sodium symport (periplasm) (BUTt4pp)
   Butyrate (n-C4:0) [periplasm] + Sodium [periplasm] -> Butyrate (n-C4:0) [cytosol] + Sodium [cytosol]
   Genes: WP_053172341.1

30. L-Cysteinylglycine (Cys-Gly) transport via ABC system (periplasm) (CGLYabcpp)
   ATP [cytosol] + H2O [cytosol] + Cys-Gly [periplasm] -> ADP [cytosol] + Cys-Gly [cytosol] + H+ [cytosol] + Phosphate [cytosol]
   Genes: (WP_053170679.1 and WP_053171803.1 and WP_053171805.1 and WP_053171806.1 and WP_053176756.1) or (WP_053171798.1 and WP_053171803.1 and WP_053171805.1 and WP_053171806.1 and WP_053176756.1)

31. CO2 transporter via diffusion (periplasm) (CO2tpp)
   CO2 [periplasm] <-> CO2 [cytosol]
   Genes: none (spontaneous)

32. Conyferyl alcohol transport via diffusion   periplasm (CONFRLtpp)
   Coniferol [periplasm] <-> Coniferol [cytosol]

33. L-carnitine transport via ABC system (periplasm) (CRNabcpp)
   ATP [cytosol] + H2O [cytosol] + L-Carnitine [periplasm] -> ADP [cytosol] + L-Carnitine [cytosol] + H+ [cytosol] + Phosphate [cytosol]
   Genes: WP_053173057.1 and WP_053173059.1 and WP_083451226.1

34. L-carnitine outward transport (H+ antiport) (CRNt2rpp)
   L-Carnitine [periplasm] + H+ [periplasm] <-> L-Carnitine [cytosol] + H+ [cytosol]
   Genes: WP_053172334.1

35. D-carnitine transport via ABC system (periplasm) (CRNDabcpp)
   ATP [cytosol] + H2O [cytosol] + D-Carnitine [periplasm] -> ADP [cytosol] + D-Carnitine [cytosol] + H+ [cytosol] + Phosphate [cytosol]
   Genes: WP_053173057.1 and WP_053173059.1 and WP_083451226.1

36. D-carnitine outward transport (H+ antiport) (CRNDt2rpp)
   D-Carnitine [periplasm] + H+ [periplasm] <-> D-Carnitine [cytosol] + H+ [cytosol]
   Genes: WP_053172334.1

37. Crotonobetaine transport via ABC system (periplasm) (CTBTabcpp)
   ATP [cytosol] + H2O [cytosol] + Crotonobetaine [periplasm] -> ADP [cytosol] + Crotonobetaine [cytosol] + H+ [cytosol] + Phosphate [cytosol]
   Genes: WP_053173057.1 and WP_053173059.1 and WP_083451226.1

38. Cronobetaine outward transport (H+ antiport) (CTBTt2rpp)
   Crotonobetaine [periplasm] + H+ [periplasm] <-> Crotonobetaine [cytosol] + H+ [cytosol]
   Genes: WP_053172334.1

39. L-cysteine export via facilitated transport (CYStpp)
   L-Cysteine [cytosol] -> L-Cysteine [periplasm]
   Genes: WP_053171122.1 or WP_053172410.1 or WP_083451159.1

40. D-alanine transport in via proton symport (periplasm) (DALAt2pp)
   D-Alanine [periplasm] + H+ [periplasm] -> D-Alanine [cytosol] + H+ [cytosol]

41. D-arabinose transport via proton antiport (periplasm) (DARBt3ipp)
   H+ [periplasm] + D Arabinose [cytosol] -> H+ [cytosol] + D Arabinose [periplasm]
   Genes: WP_053169872.1 or WP_053174587.1

42. D-serine transport in via proton symport (periplasm) (DSERt2pp)
   H+ [periplasm] + D-Serine [periplasm] -> H+ [cytosol] + D-Serine [cytosol]

43. Ethanesulfonate transport via ABC system (periplasm) (ETHSO3abcpp)
   ATP [cytosol] + H2O [cytosol] + Ethanesulfonate [periplasm] -> ADP [cytosol] + Ethanesulfonate [cytosol] + H+ [cytosol] + Phosphate [cytosol]
   Genes: (WP_053169010.1 and WP_053170116.1 and WP_053170561.1) or (WP_053169876.1 and WP_053173228.1 and WP_053173231.1) or (WP_053174113.1 and WP_053174115.1 and WP_083451243.1)

44. Ethanol reversible transport via diffusion (periplasm) (ETOHtrpp)
   Ethanol [periplasm] <-> Ethanol [cytosol]
   Genes: none (spontaneous)

45. Fatty-acid--CoA ligase (isobutanoate transport via vectoral Co-A coupling) (FACOAL40It2pp)
   ATP [cytosol] + CoA [cytosol] + H+ [periplasm] + Isobutyrate [periplasm] -> AMP [cytosol] + H+ [cytosol] + Diphosphate [cytosol] + Isobutyryl-CoA [cytosol]

46. Iron (II) transport via ABC system (GTP) (periplasm) (FE2Gabcpp)
   GTP [cytosol] + H2O [cytosol] + Fe2+ [periplasm] -> Fe2+ [cytosol] + GDP [cytosol] + H+ [cytosol] + Phosphate [cytosol]
   Genes: WP_083451117.1

47. Iron (III) transport via ABC system (GTP) (periplasm) (FE3Gabcpp)
   GTP [cytosol] + H2O [cytosol] + Fe3+ [periplasm] -> Fe3+ [cytosol] + GDP [cytosol] + H+ [cytosol] + Phosphate [cytosol]
   Genes: WP_083451117.1

48. Sn-glycerol-3-phosphocholine transport via ABC system (periplasm) (G3PCabcpp)
   ATP [cytosol] + H2O [cytosol] + Sn-Glycero-3-phosphocholine [periplasm] -> ADP [cytosol] + Sn-Glycero-3-phosphocholine [cytosol] + H+ [cytosol] + Phosphate [cytosol]
   Genes: (WP_053171784.1 and WP_053171786.1 and WP_053171788.1 and WP_053171789.1) or (WP_053171786.1 and WP_053171788.1 and WP_053171789.1 and WP_053172548.1) or (WP_053171786.1 and WP_053171788.1 and WP_053171789.1 and WP_053176083.1)

49. Sn-glycerol-3-phosphoethanolamine transport via ABC system (periplasm) (G3PEabcpp)
   ATP [cytosol] + H2O [cytosol] + Sn-Glycero-3-phosphoethanolamine [periplasm] -> ADP [cytosol] + Sn-Glycero-3-phosphoethanolamine [cytosol] + H+ [cytosol] + Phosphate [cytosol]
   Genes: (WP_053171784.1 and WP_053171786.1 and WP_053171788.1 and WP_053171789.1) or (WP_053171786.1 and WP_053171788.1 and WP_053171789.1 and WP_053172548.1) or (WP_053171786.1 and WP_053171788.1 and WP_053171789.1 and WP_053176083.1)

50. Sn-glycerol-3-phosphoglycerol transport via ABC system (periplasm) (G3PGabcpp)
   ATP [cytosol] + H2O [cytosol] + Glycerophosphoglycerol [periplasm] -> ADP [cytosol] + Glycerophosphoglycerol [cytosol] + H+ [cytosol] + Phosphate [cytosol]
   Genes: (WP_053171784.1 and WP_053171786.1 and WP_053171788.1 and WP_053171789.1) or (WP_053171786.1 and WP_053171788.1 and WP_053171789.1 and WP_053172548.1) or (WP_053171786.1 and WP_053171788.1 and WP_053171789.1 and WP_053176083.1)

51. Sn-glycerol-3-phosphoethanolamine transport via ABC system (periplasm) (G3PIabcpp)
   ATP [cytosol] + H2O [cytosol] + Sn-Glycero-3-phospho-1-inositol [periplasm] -> ADP [cytosol] + Sn-Glycero-3-phospho-1-inositol [cytosol] + H+ [cytosol] + Phosphate [cytosol]
   Genes: (WP_053171784.1 and WP_053171786.1 and WP_053171788.1 and WP_053171789.1) or (WP_053171786.1 and WP_053171788.1 and WP_053171789.1 and WP_053172548.1) or (WP_053171786.1 and WP_053171788.1 and WP_053171789.1 and WP_053176083.1)

52. Sn-glycerol-3-phosphoserine transport via ABC system (periplasm) (G3PSabcpp)
   ATP [cytosol] + H2O [cytosol] + Glycerophosphoserine [periplasm] -> ADP [cytosol] + Glycerophosphoserine [cytosol] + H+ [cytosol] + Phosphate [cytosol]
   Genes: (WP_053171784.1 and WP_053171786.1 and WP_053171788.1 and WP_053171789.1) or (WP_053171786.1 and WP_053171788.1 and WP_053171789.1 and WP_053172548.1) or (WP_053171786.1 and WP_053171788.1 and WP_053171789.1 and WP_053176083.1)

53. D-galacturonate transport via proton symport, reversible (periplasm) (GALURt2rpp)
   D-Galacturonate [periplasm] + H+ [periplasm] <-> D-Galacturonate [cytosol] + H+ [cytosol]
   Genes: WP_053169311.1

54. D-glucose transport via ABC system (periplasm) (GLCabcpp), EC 3.6.3.17
   ATP [cytosol] + H2O [cytosol] + D-Glucose [periplasm] -> ADP [cytosol] + D-Glucose [cytosol] + H+ [cytosol] + Phosphate [cytosol]
   Genes: WP_053168972.1 and WP_053168974.1 and WP_053168976.1 and WP_053169399.1

55. D-gluconate transport via proton symport, reversible (periplasm) (GLCNt2rpp)
   D-Gluconate [periplasm] + H+ [periplasm] <-> D-Gluconate [cytosol] + H+ [cytosol]

56. D-glucuronate transport via proton symport, reversible (periplasm) (GLCURt2rpp)
   D-Glucuronate [periplasm] + H+ [periplasm] <-> D-Glucuronate [cytosol] + H+ [cytosol]
   Genes: WP_053169311.1

57. L-glutamate transport via ABC system (periplasm) (GLUabcpp), EC 3.6.3.21
   ATP [cytosol] + H2O [cytosol] + L-Glutamate [periplasm] -> ADP [cytosol] + L-Glutamate [cytosol] + H+ [cytosol] + Phosphate [cytosol]
   Genes: WP_053168652.1 and WP_053168654.1 and WP_053168656.1 and WP_053169357.1

58. Sn-Glycerol 2-phosphate transport via ABC system (periplasm) (GLYC2Pabcpp)
   ATP [cytosol] + H2O [cytosol] + Glycerol 2-phosphate [periplasm] -> ADP [cytosol] + Glycerol 2-phosphate [cytosol] + H+ [cytosol] + Phosphate [cytosol]
   Genes: (WP_053171784.1 and WP_053171786.1 and WP_053171788.1 and WP_053171789.1) or (WP_053171786.1 and WP_053171788.1 and WP_053171789.1 and WP_053172548.1) or (WP_053171786.1 and WP_053171788.1 and WP_053171789.1 and WP_053176083.1)

59. Sn-Glycerol 3-phosphate transport via ABC system (periplasm) (GLYC3Pabcpp), EC 3.6.3.20
   ATP [cytosol] + H2O [cytosol] + Glycerol 3-phosphate [periplasm] -> ADP [cytosol] + Glycerol 3-phosphate [cytosol] + H+ [cytosol] + Phosphate [cytosol]
   Genes: (WP_053171784.1 and WP_053171786.1 and WP_053171788.1 and WP_053171789.1) or (WP_053171786.1 and WP_053171788.1 and WP_053171789.1 and WP_053172548.1) or (WP_053171786.1 and WP_053171788.1 and WP_053171789.1 and WP_053176083.1)

60. Glycerol transport via channel (periplasm) (GLYCtpp)
   Glycerol [cytosol] <-> Glycerol [periplasm]
   Genes: none (spontaneous)

61. Reduced glutathione via ABC system (periplasm) (GTHRDabcpp)
   ATP [cytosol] + H2O [cytosol] + Reduced glutathione [periplasm] -> ADP [cytosol] + Reduced glutathione [cytosol] + H+ [cytosol] + Phosphate [cytosol]
   Genes: (WP_053168730.1 and WP_053168736.1 and WP_053169824.1 and WP_053170685.1) or (WP_053168730.1 and WP_053169824.1 and WP_053170679.1 and WP_053170685.1)

62. Guanine transport via diffusion (periplasm) (GUAtpp)
   Guanine [periplasm] <-> Guanine [cytosol]

63. H2O transport via diffusion (periplasm) (H2Otpp)
   H2O [periplasm] <-> H2O [cytosol]
   Genes: none (spontaneous)

64. Hydrogen transport diffusion (periplasm) (H2tpp)
   H2 [periplasm] <-> H2 [cytosol]
   Genes: none (spontaneous)

65. L-homoserineserine efflux via proton symport (HOMt2pp)
   L-Homoserine [cytosol] + H+ [periplasm] -> H+ [cytosol] + L-Homoserine [periplasm]
   Genes: WP_053169094.1 or WP_053170060.1

66. Hypoxanthine transport (periplasm) (HYXNtpp)
   Hypoxanthine [periplasm] <-> Hypoxanthine [cytosol]

67. L-isoleucine transport via ABC system (periplasm) (ILEabcpp)
   ATP [cytosol] + H2O [cytosol] + L-Isoleucine [periplasm] -> ADP [cytosol] + H+ [cytosol] + L-Isoleucine [cytosol] + Phosphate [cytosol]
   Genes: (WP_053168941.1 and WP_053170317.1 and WP_053170321.1 and WP_053170323.1 and WP_053176349.1) or (WP_053170038.1 and WP_053170319.1 and WP_053170737.1 and WP_053172093.1 and WP_053174554.1) or (WP_053170317.1 and WP_053170319.1 and WP_053170321.1 and WP_053170323.1 and WP_053176349.1) or (WP_053170317.1 and WP_053170319.1 and WP_053172085.1 and WP_053172194.1 and WP_083451078.1) or (WP_053170319.1 and WP_053170323.1 and WP_053170737.1 and WP_053172093.1 and WP_053174554.1) or (WP_053170319.1 and WP_053170639.1 and WP_053170737.1 and WP_053172093.1 and WP_053174554.1) or (WP_053170319.1 and WP_053170737.1 and WP_053172093.1 and WP_053174554.1 and WP_053176134.1)

68. Isethionate transport via ABC system (periplasm) (ISETACabcpp)
   ATP [cytosol] + H2O [cytosol] + Isethionic acid [periplasm] -> ADP [cytosol] + H+ [cytosol] + Isethionic acid [cytosol] + Phosphate [cytosol]
   Genes: (WP_053169010.1 and WP_053170116.1 and WP_053170561.1) or (WP_053169876.1 and WP_053173228.1 and WP_053173231.1) or (WP_053174113.1 and WP_053174115.1 and WP_083451243.1)

69. KDO(2)-lipid IV A transport via ABC system (periplasm) (K2L4Aabcpp)
   ATP [cytosol] + H2O [cytosol] + KDO(2)-lipid IV(A) [cytosol] -> ADP [cytosol] + H+ [cytosol] + Phosphate [cytosol] + KDO(2)-lipid IV(A) [periplasm]
   Genes: WP_053175936.1 or WP_083451237.1

70. L-leucine transport via ABC system (periplasm) (LEUabcpp)
   ATP [cytosol] + H2O [cytosol] + L-Leucine [periplasm] -> ADP [cytosol] + H+ [cytosol] + L-Leucine [cytosol] + Phosphate [cytosol]
   Genes: (WP_053168941.1 and WP_053170317.1 and WP_053170321.1 and WP_053170323.1 and WP_053176349.1) or (WP_053170038.1 and WP_053170319.1 and WP_053170737.1 and WP_053172093.1 and WP_053174554.1) or (WP_053170038.1 and WP_053170319.1 and WP_053170737.1 and WP_053174554.1 and WP_053176349.1) or (WP_053170317.1 and WP_053170319.1 and WP_053170321.1 and WP_053170323.1 and WP_053176349.1) or (WP_053170317.1 and WP_053170319.1 and WP_053172085.1 and WP_053172194.1 and WP_083451078.1) or (WP_053170319.1 and WP_053170323.1 and WP_053170737.1 and WP_053172093.1 and WP_053174554.1) or (WP_053170319.1 and WP_053170323.1 and WP_053170737.1 and WP_053174554.1 and WP_053176349.1) or (WP_053170319.1 and WP_053170639.1 and WP_053170737.1 and WP_053172093.1 and WP_053174554.1) or (WP_053170319.1 and WP_053170639.1 and WP_053170737.1 and WP_053174554.1 and WP_053176349.1) or (WP_053170319.1 and WP_053170737.1 and WP_053172093.1 and WP_053174554.1 and WP_053176134.1) or (WP_053170319.1 and WP_053170737.1 and WP_053174554.1 and WP_053176134.1 and WP_053176349.1)

71. L-lysine transport out via proton antiport (cytoplasm to periplasm) (LYSt3pp)
   L-Lysine [cytosol] + H+ [periplasm] -> H+ [cytosol] + L-Lysine [periplasm]
   Genes: WP_053168705.1 or WP_053168870.1